Pathway: Carbon fixation pathways in prokaryotes - Atopobium sp. oral taxon 416
KEGG pathway atb00720
Organism: Atopobium sp. oral taxon 416 (Prokaryotes > Bacteria > Actinomycetota > Atopobium)
Genes are placed on KEGG's reference pathway by orthology. The organism may not use every step.
Class: Metabolism > Energy metabolism

[Phosphate acetyltransferase-acetate kinase pathway, acetyl-CoA => acetate (module M00579, complete in this genome)]
1. Acetyl-CoA <=> Acetyl phosphate. Acetyl-CoA + Orthophosphate <=> CoA + Acetyl phosphate (R00230, EC 2.3.1.8). Catalysed by phosphate acetyltransferase: pta (J4859_09835).
2. Acetyl phosphate <=> Acetate. ATP + Acetate <=> ADP + Acetyl phosphate (R00315, EC 2.7.2.1). Catalysed by acetate kinase: J4859_09850.

[Further reactions]
  Acetyl-CoA => Malonyl-CoA. ATP + Acetyl-CoA + HCO3- <=> ADP + Orthophosphate + Malonyl-CoA (R00742, EC 6.4.1.2). Catalysed by acetyl-CoA carboxylase, biotin carboxylase subunit: accC (J4859_01030); acetyl-CoA carboxylase biotin carboxyl carrier protein: J4859_01020.
  Acetyl-CoA => Pyruvate. 2 Reduced ferredoxin + Acetyl-CoA + CO2 + 2 H+ <=> 2 Oxidized ferredoxin + Pyruvate + CoA (R01196, EC 1.2.7.1). Catalysed by pyruvate-ferredoxin/flavodoxin oxidoreductase: nifJ (J4859_05260).
  Acetyl-CoA => Pyruvate. Pyruvate + CoA + Oxidized flavodoxin <=> Acetyl-CoA + CO2 + Reduced flavodoxin (R10866, EC 1.2.8.1). Catalysed by pyruvate-ferredoxin/flavodoxin oxidoreductase: nifJ.
  Pyruvate => Phosphoenolpyruvate. ATP + Pyruvate + Orthophosphate <=> AMP + Phosphoenolpyruvate + Diphosphate (R00206, EC 2.7.9.1). Catalysed by pyruvate, orthophosphate dikinase: J4859_09440.
  Phosphoenolpyruvate => Oxaloacetate. Orthophosphate + Oxaloacetate <=> H2O + Phosphoenolpyruvate + CO2 (R00345, EC 4.1.1.31). Catalysed by phosphoenolpyruvate carboxylase: J4859_12100.
  2-Oxoglutarate => Isocitrate. Isocitrate + NADP+ <=> 2-Oxoglutarate + CO2 + NADPH + H+ (R00267, EC 1.1.1.42). Catalysed by isocitrate dehydrogenase: J4859_02975.
  Isocitrate => cis-Aconitate. Isocitrate <=> cis-Aconitate + H2O (R01900, EC 4.2.1.3). Catalysed by aconitate hydratase A / 2-methylisocitrate dehydratase: acnA (J4859_09595).
  cis-Aconitate => Citrate. Citrate <=> cis-Aconitate + H2O (R01325, EC 4.2.1.3). Catalysed by aconitate hydratase A / 2-methylisocitrate dehydratase: acnA.
  Formate + Tetrahydrofolate => 10-Formyltetrahydrofolate. Tetrahydrofolate + Formate + ATP <=> ADP + Orthophosphate + 10-Formyltetrahydrofolate (R00943, EC 6.3.4.3). Catalysed by formate--tetrahydrofolate ligase: J4859_07675.
  10-Formyltetrahydrofolate => 5,10-Methenyltetrahydrofolate. 5,10-Methenyltetrahydrofolate + H2O <=> 10-Formyltetrahydrofolate + H+ (R01655, EC 3.5.4.9). Catalysed by methylenetetrahydrofolate dehydrogenase (NADP+) / methenyltetrahydrofolate cyclohydrolase: J4859_07685; methenyltetrahydrofolate cyclohydrolase: J4859_07680.
  5,10-Methenyltetrahydrofolate => 5,10-Methylenetetrahydrofolate. 5,10-Methylenetetrahydrofolate + NADP+ <=> 5,10-Methenyltetrahydrofolate + NADPH (R01220, EC 1.5.1.5). Catalysed by methylenetetrahydrofolate dehydrogenase (NADP+) / methenyltetrahydrofolate cyclohydrolase: J4859_07685.
  5,10-Methylenetetrahydrofolate => 5-Methyltetrahydrofolate. 5-Methyltetrahydrofolate + NAD+ <=> 5,10-Methylenetetrahydrofolate + NADH + H+ (R07168, EC 1.5.1.54). Catalysed by methylenetetrahydrofolate reductase (NADH): J4859_10110.

[Modules complete in this genome]
  Phosphate acetyltransferase-acetate kinase pathway, acetyl-CoA => acetate (M00579)
